Organism: Hemiprocne comata. Proteins placed by automatic annotation (unreviewed entries).

Sub-pathway: CTP from cytidine
Step 1 of 3: uridine/cytidine kinase (EC 2.7.1.48). Genes: Uck2 (HEMCOM_R02618, A0A7K9CSX4)
  uridine + ATP = UMP + ADP + H(+) [RHEA:16825]
  cytidine + ATP = CMP + ADP + H(+) [RHEA:24674]
Step 1 of 3: uridine/cytidine kinase (EC 2.7.1.48). Genes: Uck1 (HEMCOM_R13508, A0A7K9DCI7), Uckl1_1 (HEMCOM_R03501, A0A7K9DKD0), Uckl1_0 (HEMCOM_R13456, A0A7K9DKW8)
  cytidine + ATP = CMP + ADP + H(+) [RHEA:24674]
  uridine + ATP = UMP + ADP + H(+) [RHEA:16825]

Pathway: CTP biosynthesis via salvage pathway (pyrimidine metabolism) in Hemiprocne comata.
